Pyridoxal 5'-phosphate salvage in Litorimonas taeanensis

Class: Cofactor metabolism. Proteins placed by automatic annotation (unreviewed entries).

Sub-pathway: pyridoxal 5'-phosphate from pyridoxine 5'-phosphate
Step 1 of 1: pyridoxal 5'-phosphate synthase (EC 1.4.3.5). Genes: pdxH (DES40_0166, A0A420WIK9)
  pyridoxine 5'-phosphate + O2 = pyridoxal 5'-phosphate + H2O2 [RHEA:15149]
  pyridoxamine 5'-phosphate + O2 + H2O = pyridoxal 5'-phosphate + H2O2 + NH4(+) [RHEA:15817]
